Heme biosynthesis in Baekduia soli BR7-21

Genome GCF_007970665.1 (Actinomycetota); 9 of 14 orthologous groups present.

- GlnS, Glutamyl-tRNA synthetase (COG0008; EC 6.1.1.17): FSW04_RS18625 (WP_228430571.1, 322 aa), FSW04_RS27230 (WP_228431294.1, 133 aa)
  tRNA(Glu) + L-glutamate + ATP = L-glutamyl-tRNA(Glu) + AMP + diphosphate
- HemA, Glutamyl-tRNA reductase (COG0373; EC 1.2.1.70): FSW04_RS03240 (WP_146916200.1, 445 aa)
  (S)-4-amino-5-oxopentanoate + tRNA(Glu) + NADP(+) = L-glutamyl-tRNA(Glu) + NADPH + H(+)
- HemL, Glutamate-1-semialdehyde aminotransferase (COG0001; EC 5.4.3.8): FSW04_RS03700 (WP_146916387.1, 430 aa), FSW04_RS11080 (WP_146919209.1, 462 aa)
  (S)-4-amino-5-oxopentanoate = 5-aminolevulinate
- HemB, Delta-aminolevulinic acid dehydratase (porphobilinogen synthase) (COG0113; EC 4.2.1.24): FSW04_RS03710 (WP_146916391.1, 325 aa)
  2 5-aminolevulinate = porphobilinogen + 2 H2O + H(+)
- HemC, Porphobilinogen deaminase (COG0181; EC 2.5.1.61): FSW04_RS03245 (WP_146916202.1, 277 aa)
  4 porphobilinogen + H2O = hydroxymethylbilane + 4 NH4(+)
- HemD, Uroporphyrinogen-III synthase (COG1587; EC 4.2.1.75): FSW04_RS03250 (WP_228430852.1, 497 aa)
  hydroxymethylbilane = uroporphyrinogen III + H2O
- HemN, Coproporphyrinogen III oxidase, SAM-dependent (COG0635; EC 1.3.98.3): FSW04_RS06775 (WP_146917634.1, 401 aa)
  coproporphyrinogen III + 2 S-adenosyl-L-methionine = protoporphyrinogen IX + 2 5'-deoxyadenosine + 2 L-methionine + 2 CO2
- HemY, Protoporphyrinogen IX oxidase (COG1232; EC 1.3.3.4): FSW04_RS22525 (WP_146922434.1, 509 aa), FSW04_RS22655 (WP_146922460.1, 444 aa)
  protoporphyrinogen IX + 3 O2 = protoporphyrin IX + 3 H2O2
- CysG2, Siroheme synthase (precorrin-2 oxidase/ferrochelatase domain) (COG1648; EC 1.3.1.76): FSW04_RS03205 (WP_146916183.1, 248 aa)
  precorrin-2 + NAD(+) = sirohydrochlorin + NADH + 2 H(+)
Not found in this genome: HemE (COG0407), HemF (COG0408), FldA (COG0716), HemJ (COG1981), HemH (COG0276)
